Chorismate biosynthesis in Corynebacterium lizhenjunii

Class: Metabolic intermediate biosynthesis. Proteins placed by automatic annotation (unreviewed entries).

Sub-pathway: chorismate from D-erythrose 4-phosphate and phosphoenolpyruvate
Step 1 of 7: 3-deoxy-7-phosphoheptulonate synthase (EC 2.5.1.54). Genes: G7Y31_08115 (A0A7T0KE89)
  D-erythrose 4-phosphate + phosphoenolpyruvate + H2O = 7-phospho-2-dehydro-3-deoxy-D-arabino-heptonate + phosphate [RHEA:14717]
Step 2 of 7: 3-dehydroquinate synthase (EC 4.2.3.4). Genes: aroB (G7Y31_06325, A0A7T0KE14)
  7-phospho-2-dehydro-3-deoxy-D-arabino-heptonate = 3-dehydroquinate + phosphate [RHEA:21968]
Step 3 of 7: 3-dehydroquinate dehydratase (EC 4.2.1.10). Genes: aroQ (G7Y31_06320, A0A7T0KEH1)
  3-dehydroquinate = 3-dehydroshikimate + H2O [RHEA:21096]
Step 5 of 7: shikimate kinase (EC 2.7.1.71). Genes: aroK (G7Y31_06330, A0A7T0KCF5)
  shikimate + ATP = 3-phosphoshikimate + ADP + H(+) [RHEA:13121]
Step 6 of 7: 3-phosphoshikimate 1-carboxyvinyltransferase (EC 2.5.1.19). Genes: aroA (G7Y31_03050, A0A7T0KHB5)
  3-phosphoshikimate + phosphoenolpyruvate = 5-O-(1-carboxyvinyl)-3-phosphoshikimate + phosphate [RHEA:21256]
Step 7 of 7: chorismate synthase (EC 4.2.3.5). Genes: aroC (G7Y31_06335, A0A7T0KCF6)
  5-O-(1-carboxyvinyl)-3-phosphoshikimate = chorismate + phosphate [RHEA:21020]
